One subsystem of AGORA2 Acetonema longum DSM 6540, a genome-scale metabolic model of Acetonema longum DSM 6540, version 2.01: 18 reactions and 8 genes.

1. Hydrolysis of L-alanyl-L-aspartate, EC 3.4.11.23
   L-alanyl-L-aspartate + H2O ⇌ L-alanine + L-aspartate  (cytosol)
   Genes: ALO_RS03350 or ALO_RS18760 or (ALO_RS05190 or ALO_RS08450 or ALO_RS07925) or ALO_RS15620 or (ALO_RS04955 or ALO_RS00680)

2. Hydrolysis of L-alanyl-L-glutamine, EC 3.4.11.23
   L-alanyl-L-glutamine + H2O ⇌ L-alanine + L-glutamine  (cytosol)
   Genes: ALO_RS03350 or ALO_RS18760 or (ALO_RS08450 or ALO_RS05190 or ALO_RS07925) or ALO_RS15620 or (ALO_RS04955 or ALO_RS00680)

3. Hydrolysis of L-alanyl-L-glutamate, EC 3.4.11.23
   L-alanyl-L-glutamate + H2O ⇌ L-alanine + L-glutamate  (cytosol)
   Genes: ALO_RS03350 or ALO_RS18760 or (ALO_RS08450 or ALO_RS05190 or ALO_RS07925) or ALO_RS15620 or (ALO_RS04955 or ALO_RS00680)

4. Hydrolysis of L-alanylglycine, EC 3.4.11.23
   L-alanylglycine + H2O ⇌ L-alanine + Glycine  (cytosol)
   Genes: ALO_RS03350 or ALO_RS18760 or (ALO_RS07925 or ALO_RS08450 or ALO_RS05190) or ALO_RS15620 or (ALO_RS04955 or ALO_RS00680)

5. Hydrolysis of L-alanyl-L-histidine, EC 3.4.11.23
   L-alanyl-L-histidine + H2O ⇌ L-alanine + L-histidine  (cytosol)
   Genes: ALO_RS03350 or ALO_RS18760 or (ALO_RS05190 or ALO_RS08450 or ALO_RS07925) or ALO_RS15620 or (ALO_RS00680 or ALO_RS04955)

6. Hydrolysis of L-alanyl-L-leucine, EC 3.4.11.23
   L-alanyl-L-leucine + H2O ⇌ L-alanine + L-leucine  (cytosol)
   Genes: ALO_RS03350 or ALO_RS18760 or (ALO_RS07925 or ALO_RS08450 or ALO_RS05190) or ALO_RS15620 or (ALO_RS00680 or ALO_RS04955)

7. Hydrolysis of L-alanyl-L-threonine, EC 3.4.11.23
   L-alanyl-L-threonine + H2O ⇌ L-alanine + L-threonine  (cytosol)
   Genes: ALO_RS03350 or ALO_RS18760 or (ALO_RS07925 or ALO_RS05190 or ALO_RS08450) or ALO_RS15620 or (ALO_RS00680 or ALO_RS04955)

8. Hydrolysis of L-methionyl-L-alanine, EC 3.4.11.23
   H2O + L-methionyl-L-alanine ⇌ L-alanine + L-methionine  (cytosol)
   Genes: ALO_RS03350 or ALO_RS18760 or (ALO_RS07925 or ALO_RS05190 or ALO_RS08450) or ALO_RS15620 or (ALO_RS04955 or ALO_RS00680)

9. Hydrolysis of Glycyl-L-methionine, EC 3.4.11.23
   Glycyl-L-methionine + H2O ⇌ Glycine + L-methionine  (cytosol)
   Genes: ALO_RS03350 or ALO_RS18760 or (ALO_RS05190 or ALO_RS08450 or ALO_RS07925) or ALO_RS15620 or (ALO_RS00680 or ALO_RS04955)

10. Hydrolysis of Glycyl-L-asparagine, EC 3.4.11.23
   Glycyl-L-asparagine + H2O ⇌ L-asparagine + Glycine  (cytosol)
   Genes: ALO_RS03350 or ALO_RS18760 or (ALO_RS08450 or ALO_RS05190 or ALO_RS07925) or ALO_RS15620 or (ALO_RS04955 or ALO_RS00680)

11. Hydrolysis of Glycyl-L-aspartate, EC 3.4.11.23
   Glycyl-L-aspartate + H2O ⇌ L-aspartate + Glycine  (cytosol)
   Genes: ALO_RS03350 or ALO_RS18760 or (ALO_RS07925 or ALO_RS08450 or ALO_RS05190) or ALO_RS15620 or (ALO_RS04955 or ALO_RS00680)

12. Hydrolysis of Glycyl-L-glutamine, EC 3.4.11.23
   Glycyl-L-glutamine + H2O ⇌ L-glutamine + Glycine  (cytosol)
   Genes: ALO_RS03350 or ALO_RS18760 or (ALO_RS05190 or ALO_RS08450 or ALO_RS07925) or ALO_RS15620 or (ALO_RS00680 or ALO_RS04955)

13. Hydrolysis of Glycyl-L-glutamate, EC 3.4.11.23
   Glycyl-L-glutamate + H2O ⇌ L-glutamate + Glycine  (cytosol)
   Genes: ALO_RS03350 or ALO_RS18760 or (ALO_RS05190 or ALO_RS08450 or ALO_RS07925) or ALO_RS15620 or (ALO_RS00680 or ALO_RS04955)

14. Hydrolysis of Glycylleucine, EC 3.4.11.2
   Glycylleucine + H2O ⇌ Glycine + L-leucine  (cytosol)
   Genes: ALO_RS03350 or ALO_RS18760 or (ALO_RS05190 or ALO_RS08450 or ALO_RS07925) or ALO_RS15620 or (ALO_RS04955 or ALO_RS00680)

15. Hydrolysis of Glycylphenylalanine, EC 3.4.11.2
   Glycylphenylalanine + H2O ⇌ Glycine + L-phenylalanine  (cytosol)
   Genes: ALO_RS03350 or ALO_RS18760 or (ALO_RS05190 or ALO_RS08450 or ALO_RS07925) or ALO_RS15620 or (ALO_RS00680 or ALO_RS04955)

16. Hydrolysis of Prolylglycine, EC 3.4.13.18
   Glycylproline + H2O ⇌ Glycine + L-proline  (cytosol)
   Genes: ALO_RS03350 or ALO_RS18760 or (ALO_RS08450 or ALO_RS05190 or ALO_RS07925) or ALO_RS15620 or (ALO_RS00680 or ALO_RS04955)

17. Hydrolysis of Glycyl-L-tyrosine, EC 3.4.11.23
   Glycyl-L-tyrosine + H2O ⇌ Glycine + L-tyrosine  (cytosol)
   Genes: ALO_RS03350 or ALO_RS18760 or (ALO_RS07925 or ALO_RS08450 or ALO_RS05190) or ALO_RS15620 or (ALO_RS00680 or ALO_RS04955)

18. Gly-Cys aminopeptidase
   Gly-Cys + H2O → L-cysteine + Glycine  (cytosol)
   Genes: ALO_RS03350 or ALO_RS18760 or (ALO_RS05190 or ALO_RS08450 or ALO_RS07925) or ALO_RS15620 or (ALO_RS04955 or ALO_RS00680)

Genes: ALO_RS03350, ALO_RS18760, ALO_RS05190, ALO_RS08450, ALO_RS07925, ALO_RS15620, ALO_RS04955, ALO_RS00680

Subsystem: Peptide metabolism